Chorismate biosynthesis in Halobacillus trueperi

Class: Metabolic intermediate biosynthesis. Proteins placed by automatic annotation (unreviewed entries).

Sub-pathway: chorismate from D-erythrose 4-phosphate and phosphoenolpyruvate
Step 2 of 7: 3-dehydroquinate synthase (EC 4.2.3.4). Genes: aroB (DYE48_09155, A0A3E0JAC4)
  7-phospho-2-dehydro-3-deoxy-D-arabino-heptonate = 3-dehydroquinate + phosphate [RHEA:21968]
Step 3 of 7: 3-dehydroquinate dehydratase (EC 4.2.1.10). Genes: aroQ (DYE48_03460, A0A3E0JCA5)
  3-dehydroquinate = 3-dehydroshikimate + H2O [RHEA:21096]
Step 4 of 7: shikimate dehydrogenase (NADP(+)) (EC 1.1.1.25). Genes: aroE (DYE48_04015, A0A3E0JCH4)
  shikimate + NADP(+) = 3-dehydroshikimate + NADPH + H(+) [RHEA:17737]
Step 5 of 7: shikimate kinase (EC 2.7.1.71). Genes: aroK (DYE48_03525, A0A3E0JC85)
  shikimate + ATP = 3-phosphoshikimate + ADP + H(+) [RHEA:13121]
Step 6 of 7: 3-phosphoshikimate 1-carboxyvinyltransferase (EC 2.5.1.19). Genes: aroA (DYE48_09135, A0A3E0J9Y4)
  3-phosphoshikimate + phosphoenolpyruvate = 5-O-(1-carboxyvinyl)-3-phosphoshikimate + phosphate [RHEA:21256]
Step 7 of 7: chorismate synthase (EC 4.2.3.5). Genes: aroC (DYE48_09160, A0A3E0J9U4)
  5-O-(1-carboxyvinyl)-3-phosphoshikimate = chorismate + phosphate [RHEA:21020]
